Solute transport > carrier-mediated transport > CDF superfamily > CaCA family > cation:calcium cation exchanger (CCX)
Olea europaea, MapMan bin assignment (PLAZA 5.0)

Identifier: 24.2.9.1.2
Parent bin: Solute transport > carrier-mediated transport > CDF superfamily > CaCA family

Genes assigned to this bin (7):
Oeu000280.1, Oeu023742.1, Oeu027744.2, Oeu043641.1, Oeu052785.1, Oeu057872.1, Oeu058830.1
